Merdicola_faecigallinarum_corn_gapFilled_adapted (ParkinsonLab/Chicken_microbiome): pyrimidine deoxyribonucleotides de novo biosynthesis II
Organism: Candidatus Merdicola faecigallinarum
4 reactions and 2 genes.

- H+ + ATP + Formate -> H2O + CO2 + dATP in the cytosol. Anaerobic Adenosine desoxribonucleotide-triphosphate reductase (EC 1.1.98.6), encoded by k141_100_2737_4902 or k141_241_11637_13769.
- H+ + Formate + CTP -> H2O + CO2 + dCTP in the cytosol. Anaerobic Cytosine desoxribonucleotide-triphosphate reductase (EC 1.1.98.6), encoded by k141_100_2737_4902 or k141_241_11637_13769.
- H+ + Formate + GTP -> H2O + CO2 + dGTP in the cytosol. Anaerobic Guanine desoxribonucleotide-triphosphate reductase (EC 1.1.98.6), encoded by k141_100_2737_4902 or k141_241_11637_13769.
- H+ + Formate + UTP -> H2O + CO2 + dUTP in the cytosol. Anaerobic Uridine desoxribonucleotide-triphosphate reductase (EC 1.1.98.6), encoded by k141_100_2737_4902 or k141_241_11637_13769.